Organism: Chlamydomonas reinhardtii
Source: MapMan bin assignment (PLAZA 5.0)

Dehydrogenase component P-protein (1):
CHLRE_12g534800v5

Aminomethyltransferase component T-protein (1):
CHLRE_03g193750v5

Dihydrolipoyl dehydrogenase component L-protein (1):
- CHLRE_18g749847v5 (uncharacterized protein)

Lipoamide-containing component H-protein (1):
CHLRE_06g253350v5

MapMan bin: Photosynthesis > photorespiration > glycine decarboxylase complex
Identifier: 1.3.4
Parent bin: Photosynthesis > photorespiration
Child terms with annotated genes: Photosynthesis > photorespiration > glycine decarboxylase complex > glycine dehydrogenase component P-protein (1); Photosynthesis > photorespiration > glycine decarboxylase complex > aminomethyltransferase component T-protein (1); Photosynthesis > photorespiration > glycine decarboxylase complex > dihydrolipoyl dehydrogenase component L-protein (1); Photosynthesis > photorespiration > glycine decarboxylase complex > lipoamide-containing component H-protein (1)
